# Brochothrix thermosphacta DH-B18

Carbohydrate-active enzymes of this genome, by CAZy family (locus or protein name [GenBank protein]).
Taxonomy ID: 2756
Lineage: cellular organisms; Bacteria; Bacillati; Bacillota; Bacilli; Caryophanales; Listeriaceae; Brochothrix
Glycoside Hydrolases (GH) in 40 proteins; GlycosylTransferases (GT) in 12 proteins; Carbohydrate Esterases (CE) in 2 proteins; Auxiliary Activitys (AA) in 1 proteins; Carbohydrate-Binding Modules (CBM) in 8 proteins

GH1 (10): Q0G00_10970 [WKK68788.1]; Q0G00_10530 [WKK70274.1]; Q0G00_10525 [WKK68704.1]; Q0G00_10950 [WKK68784.1]; Q0G00_01595 [WKK69354.1]; Q0G00_09575 [WKK68541.1]; Q0G00_06230 [WKK70170.1]; Q0G00_10310 [WKK68664.1]; Q0G00_01370 [WKK69313.1]; Q0G00_03900 [WKK69733.1]
GH3 (6): Q0G00_06415 [WKK70242.1]; Q0G00_12615 [WKK69080.1]; Q0G00_11590 [WKK68907.1]; Q0G00_12620 [WKK69081.1]; Q0G00_01005 [WKK69247.1]; Q0G00_08705 [WKK68391.1]
GH13 (4): Q0G00_01490 [WKK69334.1]; Q0G00_00575 (TreC) [WKK69187.1]; Q0G00_01615 [WKK69358.1]; Q0G00_06890 [WKK68048.1]
GH18 (1): Q0G00_10390 [WKK68679.1]
GH24 (1): Q0G00_07175 [WKK68101.1]
GH32 (1): Q0G00_01605 [WKK69356.1]
GH38 (2): Q0G00_06315 [WKK70187.1]; Q0G00_06350 [WKK67945.1]
GH39 (1): Q0G00_11600 [WKK68909.1]
GH65 (1): Q0G00_06905 [WKK68051.1]
GH73 (3): Q0G00_10440 [WKK68689.1]; Q0G00_10850 [WKK68764.1]; Q0G00_03345 (fragment) [WKK69671.1]
GH92 (1): Q0G00_06300 [WKK70184.1]
GH94 (1): Q0G00_08700 [WKK68390.1]
GH125 (1): Q0G00_06310 [WKK70186.1]
GH170 (2): Q0G00_10285 [WKK68660.1]; Q0G00_12645 [WKK69086.1]
GHnc (3): Q0G00_08165 [WKK68289.1]; Q0G00_05860 [WKK70100.1]; Q0G00_06740 [WKK68020.1]
GT2 (3): Q0G00_11000 [WKK68793.1]; Q0G00_00285 [WKK69134.1]; Q0G00_06855 [WKK68041.1]
GT4 (1): Q0G00_10430 (fragment) [WKK68687.1]
GT26 (1): Q0G00_00235 [WKK69124.1]
GT28 (1): Q0G00_07950 (MurG) [WKK68247.1]
GT51 (2): Q0G00_03945 [WKK69741.1]; Q0G00_09140 [WKK68466.1]
GT119 (2): Q0G00_01520 [WKK69340.1]; Q0G00_08055 [WKK68267.1]
GT121 (1): Q0G00_00300 [WKK69137.1]
GTnc (1): Q0G00_00295 [WKK69136.1]
CE9 (1): Q0G00_04480 (NagA) [WKK69841.1]
CEnc (1): Q0G00_06470 [WKK67967.1]
AA10+CBM12+CBM12 (1): Q0G00_11095 [WKK68812.1]
CBM16+CBM16 (1): Q0G00_00250 [WKK69127.1]
CBM34+GH13 (1): Q0G00_01485 [WKK69333.1]
CBM50 (2): Q0G00_02980 [WKK69607.1]; Q0G00_04560 [WKK69856.1]
CBM50+CBM50 (1): Q0G00_10000 [WKK68610.1]
CBM50+CBM50+CBM50+CBM50+CBM50 (1): Q0G00_09610 [WKK68546.1]
CBM50+GH73+CBM50 (1): Q0G00_06840 [WKK68038.1]